# Neisseria meningitidis FDAARGOS_209

Carbohydrate-active enzymes of this genome, by CAZy family (locus or protein name [GenBank protein]).
Taxonomy ID: 487
Lineage: cellular organisms; Bacteria; Pseudomonadati; Pseudomonadota; Betaproteobacteria; Neisseriales; Neisseriaceae; Neisseria
Glycoside Hydrolases (GH) in 9 proteins; GlycosylTransferases (GT) in 20 proteins; Carbohydrate Esterases (CE) in 1 proteins; Carbohydrate-Binding Modules (CBM) in 3 proteins

GH3
  A6J48_04870 [ARC06647.2]
GH23
  A6J48_06075 [ARC05581.1]
  A6J48_12215 [ARC06510.1]
GH23+CBM50+CBM50
  A6J48_00600 [ARC04730.1]
GH65
  A6J48_09695 [ARC06131.1]
GH102
  A6J48_07385 [ARC06687.1]
GH103
  A6J48_00705 [ARC04748.1]
GH108
  A6J48_02045 [ARC04964.1]
GHnc
  A6J48_08975 [ARC06019.2]
GT2
  A6J48_10525 [ARC06256.1]
  A6J48_07810 [ARC05826.1]
  A6J48_04230 (fragment) [ARC05297.1]
  A6J48_05960 [AVH83101.1]
GT4
  A6J48_05230 (fragment) [ARC05459.1]
  A6J48_10520 [ARC06255.1]
  A6J48_03005 (fragment) [ARC05108.1]
  A6J48_03000 (fragment) [ARC06614.1]
  A6J48_05235 (fragment) [ARC05460.1]
GT9
  A6J48_07575 [ARC05798.1]
  A6J48_11835 [ARC06460.1]
GT19
  A6J48_08505 [ARC05945.1]
GT25
  A6J48_05955 [ARC05561.1]
GT28
  A6J48_09910 [ARC06163.1]
GT30
  A6J48_07475 [ARC05784.1]
GT51
  A6J48_09505 [ARC06102.1]
  A6J48_05155 [AVH83090.1]
GT52
  A6J48_02650 [ARC05058.1]
GT107+GT107
  A6J48_07885 [ARC05839.1]
GT119
  A6J48_09905 [ARC06714.2]
CE11
  A6J48_07465 [ARC05782.1]
CBM50
  A6J48_07980 [ARC05853.1]
CBM50+CBM50
  A6J48_12095 [AVH83181.1]